Organism: Homo sapiens

Predicted complexes listed under this subunit:
- [this subunit], STEEP1 [hu.MAP, hu.MAP2, hu.MAP3]

Subunit: CACTIN